IMP biosynthesis via de novo pathway in Oceanospirillum multiglobuliferum

Class: Purine metabolism. Proteins placed by automatic annotation (unreviewed entries).

Sub-pathway: IMP from 5-formamido-1-(5-phospho-D-ribosyl)imidazole-4-carboxamide
Step 1 of 1: IMP cyclohydrolase (EC 3.5.4.10); phosphoribosylaminoimidazolecarboxamide formyltransferase (EC 2.1.2.3). Genes: purH (BTE48_11610, A0A1T4KW93)
  IMP + H2O = 5-formamido-1-(5-phospho-D-ribosyl)imidazole-4-carboxamide [RHEA:18445]
  (6R)-10-formyltetrahydrofolate + 5-amino-1-(5-phospho-beta-D-ribosyl)imidazole-4-carboxamide = 5-formamido-1-(5-phospho-D-ribosyl)imidazole-4-carboxamide + (6S)-5,6,7,8-tetrahydrofolate [RHEA:22192]

Sub-pathway: N(1)-(5-phospho-D-ribosyl)glycinamide from 5-phospho-alpha-D-ribose 1-diphosphate
Step 1 of 2: amidophosphoribosyltransferase (EC 2.4.2.14). Genes: purF (BTE48_01595, A0A1T4LKQ3)
  5-phospho-beta-D-ribosylamine + L-glutamate + diphosphate = 5-phospho-alpha-D-ribose 1-diphosphate + L-glutamine + H2O [RHEA:14905]
Step 2 of 2: phosphoribosylamine--glycine ligase (EC 6.3.4.13). Genes: purD (BTE48_08730, A0A1T4Q0X3)
  5-phospho-beta-D-ribosylamine + glycine + ATP = N(1)-(5-phospho-beta-D-ribosyl)glycinamide + ADP + phosphate + H(+) [RHEA:17453]

Sub-pathway: N(2)-formyl-N(1)-(5-phospho-D-ribosyl)glycinamide from N(1)-(5-phospho-D-ribosyl)glycinamide (10-formyl THF route)
Step 1 of 1: phosphoribosylglycinamide formyltransferase 1 (EC 2.1.2.2). Genes: purN (BTE48_06855, A0A1T4NB53)
  N(1)-(5-phospho-beta-D-ribosyl)glycinamide + (6R)-10-formyltetrahydrofolate = N(2)-formyl-N(1)-(5-phospho-beta-D-ribosyl)glycinamide + (6S)-5,6,7,8-tetrahydrofolate + H(+) [RHEA:15053]

Sub-pathway: N(2)-formyl-N(1)-(5-phospho-D-ribosyl)glycinamide from N(1)-(5-phospho-D-ribosyl)glycinamide (formate route)
Step 1 of 1: phosphoribosylglycinamide formyltransferase 2 (EC 6.3.1.21). Genes: purT (BTE48_13160, A0A1T4RUU8)
  N(1)-(5-phospho-beta-D-ribosyl)glycinamide + formate + ATP = N(2)-formyl-N(1)-(5-phospho-beta-D-ribosyl)glycinamide + ADP + phosphate + H(+) [RHEA:24829]

Sub-pathway: 5-amino-1-(5-phospho-D-ribosyl)imidazole from N(2)-formyl-N(1)-(5-phospho-D-ribosyl)glycinamide
Step 1 of 2: phosphoribosylformylglycinamidine synthase (EC 6.3.5.3). Genes: purL (BTE48_04410, A0A1T4M731)
  N(2)-formyl-N(1)-(5-phospho-beta-D-ribosyl)glycinamide + L-glutamine + ATP + H2O = 2-formamido-N(1)-(5-O-phospho-beta-D-ribosyl)acetamidine + L-glutamate + ADP + phosphate + H(+) [RHEA:17129]
Step 2 of 2: phosphoribosylformylglycinamidine cyclo-ligase (EC 6.3.3.1). Genes: purM (BTE48_06850, A0A1T4NB39)
  2-formamido-N(1)-(5-O-phospho-beta-D-ribosyl)acetamidine + ATP = 5-amino-1-(5-phospho-beta-D-ribosyl)imidazole + ADP + phosphate + H(+) [RHEA:23032]

Sub-pathway: 5-amino-1-(5-phospho-D-ribosyl)imidazole-4-carboxylate from 5-amino-1-(5-phospho-D-ribosyl)imidazole (N5-CAIR route)
Step 1 of 2: 5-(carboxyamino)imidazole ribonucleotide synthase (EC 6.3.4.18). Genes: purK (BTE48_05250, A0A1T4KB73)
  5-amino-1-(5-phospho-beta-D-ribosyl)imidazole + hydrogencarbonate + ATP = 5-carboxyamino-1-(5-phospho-D-ribosyl)imidazole + ADP + phosphate + 2 H(+) [RHEA:19317]
Step 2 of 2: 5-(carboxyamino)imidazole ribonucleotide mutase (EC 5.4.99.18). Genes: purE (BTE48_05245, A0A1T4KB59)
  5-carboxyamino-1-(5-phospho-D-ribosyl)imidazole + H(+) = 5-amino-1-(5-phospho-D-ribosyl)imidazole-4-carboxylate [RHEA:13193]

Sub-pathway: 5-amino-1-(5-phospho-D-ribosyl)imidazole-4-carboxamide from 5-amino-1-(5-phospho-D-ribosyl)imidazole-4-carboxylate
Step 1 of 2: phosphoribosylaminoimidazolesuccinocarboxamide synthase (EC 6.3.2.6). Genes: purC (BTE48_08445, A0A1T4PAT3)
  5-amino-1-(5-phospho-D-ribosyl)imidazole-4-carboxylate + L-aspartate + ATP = (2S)-2-[5-amino-1-(5-phospho-beta-D-ribosyl)imidazole-4-carboxamido]succinate + ADP + phosphate + 2 H(+) [RHEA:22628]
Step 2 of 2: adenylosuccinate lyase (EC 4.3.2.2). Genes: BTE48_15835 (A0A1T4SMX9)
  N(6)-(1,2-dicarboxyethyl)-AMP = fumarate + AMP [RHEA:16853]
  (2S)-2-[5-amino-1-(5-phospho-beta-D-ribosyl)imidazole-4-carboxamido]succinate = 5-amino-1-(5-phospho-beta-D-ribosyl)imidazole-4-carboxamide + fumarate [RHEA:23920]

Sub-pathway: formate from 10-formyl-5,6,7,8-tetrahydrofolate
Step 1 of 1: formyltetrahydrofolate deformylase (EC 3.5.1.10). Genes: purU (BTE48_08665, A0A1T4PZV5)
  (6R)-10-formyltetrahydrofolate + H2O = (6S)-5,6,7,8-tetrahydrofolate + formate + H(+) [RHEA:19833]
